NAD(+) biosynthesis in Planktothrix tepida PCC 9214

Class: Cofactor biosynthesis. Proteins placed by automatic annotation (unreviewed entries).

Sub-pathway: iminoaspartate from L-aspartate (oxidase route)
Step 1 of 1: L-aspartate oxidase (EC 1.4.3.16). Genes: nadB (PL9214290644, A0A1J1LER3)
  L-aspartate + O2 = iminosuccinate + H2O2 [RHEA:25876]

Sub-pathway: nicotinate D-ribonucleotide from nicotinate
Step 1 of 1: nicotinate phosphoribosyltransferase (EC 6.3.4.21). Genes: PL9214500557 (A0A1J1LM73)
  5-phospho-alpha-D-ribose 1-diphosphate + nicotinate + ATP + H2O = nicotinate beta-D-ribonucleotide + ADP + phosphate + diphosphate [RHEA:36163]

Sub-pathway: quinolinate from iminoaspartate
Step 1 of 1: quinolinate synthase (EC 2.5.1.72). Genes: nadA (PL9214650348, A0A1J1LQQ5)
  iminosuccinate + dihydroxyacetone phosphate = quinolinate + phosphate + 2 H2O + H(+) [RHEA:25888]

Sub-pathway: nicotinate D-ribonucleotide from quinolinate
Step 1 of 1: nicotinate-nucleotide diphosphorylase (carboxylating) (EC 2.4.2.19). Genes: nadC (PL9214430273, A0A1J1LI65)
  nicotinate beta-D-ribonucleotide + CO2 + diphosphate = quinolinate + 5-phospho-alpha-D-ribose 1-diphosphate + 2 H(+) [RHEA:12733]

Sub-pathway: deamido-NAD(+) from nicotinate D-ribonucleotide
Step 1 of 1: nicotinate-nucleotide adenylyltransferase (EC 2.7.7.18). Genes: nadD (PL9214500555, A0A1J1LMZ4)
  nicotinate beta-D-ribonucleotide + ATP + H(+) = deamido-NAD(+) + diphosphate [RHEA:22860]

Sub-pathway: NAD(+) from deamido-NAD(+) (L-Gln route)
Step 1 of 1: NAD(+) synthase (glutamine-hydrolyzing) (EC 6.3.5.1). Genes: nadE (PL921440011, A0A1J1LK72)
  deamido-NAD(+) + L-glutamine + ATP + H2O = L-glutamate + AMP + diphosphate + NAD(+) + H(+) [RHEA:24384]
